Protein biosynthesis > organelle machinery > mitochondrial ribosome > large ribosomal subunit proteome > component mtRPL18
Aegilops tauschii, MapMan bin assignment (PLAZA 5.0)

Identifier: 17.7.1.1.17
Parent bin: Protein biosynthesis > organelle machinery > mitochondrial ribosome > large ribosomal subunit proteome

Genes assigned to this bin (1):
- AET3Gv20399600
